EMBL GEMs Arthrobacter luteolus NBRC 107841: Anaplerotic Reactions
Organism: Arthrobacter luteolus NBRC 107841
7 reactions and 8 genes.
The model file names no subsystems; reactions are grouped by the subsystem or pathway that their identifiers have in BiGG, VMH, KEGG or MetaCyc, so a group may be only a fragment of its pathway.

reaction | equation | compartment | EC | gene rule | PMID
Isocitrate lyase | Isocitrate → Glyoxylate + Succinate | cytosol | 4.1.3.1 | WP_066299770.1 | -
Malate synthase | Acetyl-CoA + Glyoxylate + H2O → Coenzyme A + H+ + L-Malate | cytosol | 2.3.3.9 | WP_066299768.1 or WP_066302187.1 | -
Malic enzyme (NAD) | L-Malate + Nicotinamide adenine dinucleotide → CO2 + Nicotinamide adenine dinucleotide - reduced + Pyruvate | cytosol | 1.1.1.39 | WP_066302567.1 | -
Malic enzyme (NADP) | L-Malate + Nicotinamide adenine dinucleotide phosphate → CO2 + Nicotinamide adenine dinucleotide phosphate - reduced + Pyruvate | cytosol | 1.1.1.40 | WP_066296148.1 or WP_066302567.1 | -
Inorganic diphosphatase | H2O + Diphosphate → H+ + 2 Phosphate | cytosol | 3.6.1.1 | WP_066300658.1 or WP_083521554.1 | -
Inorganic triphosphatase | H2O + Inorganic triphosphate → H+ + Phosphate + Diphosphate | cytosol | 3.6.1.25 | WP_083521554.1 | -
Phosphoenolpyruvate carboxykinase | ATP + Oxaloacetate → ADP + CO2 + Phosphoenolpyruvate | cytosol | 4.1.1.49 | WP_083521627.1 | -

Genes: WP_066299770.1, WP_066299768.1, WP_066302187.1, WP_066302567.1, WP_066296148.1, WP_066300658.1, WP_083521554.1, WP_083521627.1